One subsystem of Gut microbiome atlas model msp_0102, a genome-scale metabolic model of unclassified Bacteroides (metagenomic species pangenome msp_0102): 10 reactions.
The model file names no subsystems; reactions are grouped by the subsystem or pathway that their identifiers have in BiGG, VMH, KEGG or MetaCyc, so a group may be only a fragment of its pathway.

1. ATP:pyridoxal 5'-phosphotransferase, EC 2.7.1.35
   ATP + Pyridoxal → ADP + Pyridoxal phosphate  (cytosol)

2. Pyridoxine:NADP+ 4-oxidoreductase, EC 1.1.1.65
   NADPH + H+ + Pyridoxal → NADP + Pyridoxol  (cytosol)

3. ATP:pyridoxal 5'-phosphotransferase, EC 2.7.1.35
   ATP + Pyridoxol → ADP + Pyridoxine phosphate  (cytosol)

4. ATP:pyridoxal 5'-phosphotransferase, EC 2.7.1.35
   ATP + PM → ADP + Pyridoxamine phosphate  (cytosol)

5. 4-phospho-D-erythronate:NAD+ 2-oxidoreductase, EC 1.1.1.290
   NAD + 4-Phosphoerythronate ⇌ NADH + H+ + 2-Oxo-3-hydroxy-4-phosphobutanoate  (cytosol)

6. O-Phospho-4-hydroxy-L-threonine:2-oxoglutarate aminotransferase, EC 2.6.1.52
   2-Oxoglutarate + 4-(Phosphonooxy)-threonine ⇌ L-Glutamate + 2-Oxo-3-hydroxy-4-phosphobutanoate  (cytosol)

7. O-Phospho-4-hydroxy-L-threonine phospho-lyase (adding water), EC 4.2.3.1
   H2O + 4-(Phosphonooxy)-threonine → Phosphate + H+ + 4-Hydroxy-L-threonine  (cytosol)

8. NAD-dependent threonine 4-phosphate dehydrogenase, EC 1.1.1.262
   NAD + 4-(Phosphonooxy)-threonine ⇌ NADH + H+ + 2-Amino-3-oxo-4-phosphonooxybutyrate  (cytosol)

9. rxn05116
   H+ + 2-Amino-3-oxo-4-phosphonooxybutyrate → CO2 + 3-Amino-2-oxopropyl phosphate  (cytosol)

10. pyridoxine 5'-phosphate synthase, EC 2.6.99.2
   1-deoxy-D-xylulose5-phosphate + 3-Amino-2-oxopropyl phosphate → 2 H2O + Phosphate + 2 H+ + Pyridoxine phosphate  (cytosol)

Subsystem: Vitamin B6 metabolism